Pathway: Hedgehog signaling pathway - Rattus norvegicus (rat)
KEGG pathway rno04340
Organism: Rattus norvegicus (rat) (Eukaryotes > Animals > Mammals > Rodents)
Derived from the reference map by orthology, which does not show that the pathway is active here.
Class: Environmental Information Processing > Signal transduction

The Hedgehog (Hh) signaling pathway has numerous roles in the control of cell proliferation, tissue patterning, stem cell maintenance and development. The primary cilium is an important center for transduction of the Hedgehog signal in vertebrates. In Hh's absence, the Ptch receptor localizes to the cilium, where it inhibits Smo activation. Gli proteins are phosphorylated by PKA, CKI and GSK3B and partially degraded into truncated Gli repressor form (GliR) that suppresses Hh target gene transcription in the nucleus. In Hh's presence, Ptch disappears from the cilium, and activated Smo contributes to the translocation of the protein complex Gli, Sufu, Kif7 to ciliary tip, where Gli dissociates from the negative regulator Sufu. The production of Gli activator form (GliA) occurs and the increased nuclear accumulation of GliA results in activation transcription of Hh target genes.

[Interactions and regulation (reference wiring, genes placed by orthology)]
  Key: -> activation, -| inhibition, => induced expression, =| repressed expression, --- binding, -+- dissociation, ..> indirect effect, -/- lost interaction, ... state change.
  Ptch1 -| Smo
  Gpr161 -> 3',5'-Cyclic AMP
  3',5'-Cyclic AMP -> Prkaca/Prkacb
  Prkaca/Prkacb --- Csnk1a1 group (Csnk1a1, Csnk1g1, Csnk1g3, Csnk1g2, Csnk1d, Csnk1e); Gsk3b
  Prkaca/Prkacb -> Gli1/Gli2/Gli3 (phosphorylation)
  Gli1/Gli2/Gli3 --- Sufu; Kif7
  Ihh/Dhh/Shh --- Disp1
  Hhatl -| Hhat
  Iqce --- the complex of Efcab7 + Evc/Evc2
  the complex of Arrb1/Arrb2 + Kif3a -> Gli1/Gli2/Gli3
  Kif3a --- Arrb1/Arrb2
  Arrb1/Arrb2 --- Gpr161
  Hhip -| Ihh/Dhh/Shh
  Ihh/Dhh/Shh -> Ptch1; Gas1 group (Gas1, Lrp2, Boc, Cdon)
  Ptch1 --- Gas1 group
  Megf8 -| Smo
  Mgrn1 -| Smo
  Mosmo -| Smo
  Evc/Evc2 --- Smo
  Smo -| Prkaca/Prkacb
  Smo --- Arrb1/Arrb2
  Grk2/Grk3 --- Csnk1a1 group
  Grk2/Grk3 -> Smo
  Csnk1a1 group -> Smo (phosphorylation)
  Gli1/Gli2/Gli3 =| Gli1/Gli2/Gli3; Ptch1; Hhip; Ccnd1/Ccnd2; Bcl2
  Cul1 --- Fbxw11/Btrc
  The complex of Cul1 + Fbxw11/Btrc ubiquitinates Gli1/Gli2/Gli3
  Smurf2/Smurf1 ubiquitinates Ptch1
  The complex of Cul3 + Spop/Spopl ubiquitinates Sufu
  Cul3 --- Spop/Spopl
  The complex of Spop/Spopl + Cul3 ubiquitinates Gli1/Gli2/Gli3
  Gli1/Gli2/Gli3 => Gli1/Gli2/Gli3; Ptch1; Hhip; Ccnd1/Ccnd2; Bcl2

[Genes]
  Mosmo (102547219): modulator of smoothened protein [K23663]
  Csnk1a1 (113927): casein kinase I isoform alpha [K08957; EC 2.7.11.1]
  Megf8 (114029): multiple epidermal growth factor-like domains protein 8 precursor [K23664]
  Gli3 (140588): transcriptional activator GLI3 [K06230]
  Gli1 (140589): zinc finger protein GLI1 [K16797]
  Bcl2 (24224): apoptosis regulator Bcl-2 [K02161]
  Grk2 (25238): beta-adrenergic receptor kinase 1 [K00910; EC 2.7.11.15]
  Smo (25273): smoothened homolog precursor [K06226]
  Grk3 (25372): beta-adrenergic receptor kinase 2 [K00910; EC 2.7.11.15]
  Arrb1 (25387): beta-arrestin-1 [K04439]
  Arrb2 (25388): beta-arrestin-2 [K04439]
  Prkaca (25636): cAMP-dependent protein kinase catalytic subunit alpha [K04345; EC 2.7.11.11]
  Spop (287643): speckle-type POZ protein [K10523]
  Gpr161 (289180): G-protein coupled receptor 161 [K08439]
  Disp1 (289338): protein dispatched homolog 1 [K24680]
  Hhat (289344): protein-cysteine N-palmitoyltransferase HHAT isoform X1 [K24678; EC 2.3.1.-]
  Evc2 (289711): limbin [K19608]
  Evc (289712): Ellis van Creveld syndrome protein [K19605]
  Hhip (291936): hedgehog-interacting protein precursor [K06231]
  Lrp2 (29216): low-density lipoprotein receptor-related protein 2 precursor [K06233]
  Kif7 (293047): kinesin-like protein KIF7 isoform X3 [K18806]
  Prkacb (293508): cAMP-dependent protein kinase catalytic subunit beta [K04345; EC 2.7.11.11]
  Shh (29499): sonic hedgehog protein precursor [K11988]
  Spopl (296532): speckle-type POZ protein-like [K10523]
  Hhatl (301073): protein-cysteine N-palmitoyltransferase HHAT-like protein [K24679]
  Cul3 (301555): cullin-3 [K03869]
  Mgrn1 (302938): E3 ubiquitin-protein ligase MGRN1 [K10604; EC 2.3.2.27]
  Fbxw11 (303024): F-box/WD repeat-containing protein 11 [K03362]
  Smurf2 (303614): E3 ubiquitin-protein ligase SMURF2 [K04678; EC 2.3.2.26]
  Iqce (304318): IQ domain-containing protein E isoform X2 [K24677]
  Gli2 (304729): zinc finger protein GLI2 [K16798]
  Boc (360715): brother of CDO precursor [K20020]
  Btrc (361765): F-box/WD repeat-containing protein 1A [K03362]
  Sufu (361769): suppressor of fused homolog [K06229]
  Cul1 (362356): cullin-1 [K03347]
  Efcab7 (362549): EF-hand calcium-binding domain-containing protein 7 [K23852]
  Scube2 (499241): signal peptide, CUB and EGF-like domain-containing protein 2 isoform X1 [K24706]
  Cdon (50938): cell adhesion molecule-related/down-regulated by oncogenes precursor [K20033]
  Csnk1e (58822): casein kinase I [K08960; EC 2.7.11.1]
  Ccnd1 (58919): G1/S-specific cyclin-D1 [K04503]
  Ccnd2 (64033): G1/S-specific cyclin-D2 [K10151]
  Csnk1g1 (64086): casein kinase I isoform gamma-1 [K08958; EC 2.7.11.1]
  Csnk1d (64462): casein kinase I isoform delta [K08959; EC 2.7.11.1]
  Csnk1g3 (64823): casein kinase I isoform gamma-3 [K08958; EC 2.7.11.1]
  Csnk1g2 (65278): casein kinase I isoform gamma-2 isoform 1 [K08958; EC 2.7.11.1]
  Gas1 (683470): growth arrest-specific protein 1 [K06232]
  Smurf1 (690516): E3 ubiquitin-protein ligase SMURF1 [K04678; EC 2.3.2.26]
  Gsk3b (84027): glycogen synthase kinase-3 beta [K03083; EC 2.7.11.26]
  Dhh (84380): desert hedgehog protein precursor [K11990]
  Kif3a (84392): kinesin-like protein KIF3A [K10394]
  Ihh (84399): indian hedgehog protein precursor [K11989]
  Ptch1 (89830): protein patched homolog 1 isoform 2 [K06225]

[Compounds on the reference map, across all species]
3',5'-Cyclic AMP

[Related pathways]
  Ubiquitin mediated proteolysis

[References]
  Xavier GM et al. Hedgehog receptor function during craniofacial development. Dev Biol 415:198-215 (2016) doi:10.1016/j.ydbio.2016.02.009
  Briscoe J and Therond PP. The mechanisms of Hedgehog signalling and its roles in development and disease. Nat Rev Mol Cell Biol 14:416-29 (2013) doi:10.1038/nrm3598
  Alman BA. The role of hedgehog signalling in skeletal health and disease. Nat Rev Rheumatol 11:552-60 (2015) doi:10.1038/nrrheum.2015.84
  Mooney CJ et al. Hedgehog and Resident Vascular Stem Cell Fate. Stem Cells Int 2015:468428 (2015) doi:10.1155/2015/468428
  Sasai N and Briscoe J. Primary cilia and graded Sonic Hedgehog signaling. Wiley Interdiscip Rev Dev Biol 1:753-72 (2012) doi:10.1002/wdev.43
  Heretsch P et al. Modulators of the hedgehog signaling pathway. Bioorg Med Chem 18:6613-24 (2010) doi:10.1016/j.bmc.2010.07.038
  Anderson E et al. Human limb abnormalities caused by disruption of hedgehog signaling. Trends Genet 28:364-73 (2012) doi:10.1016/j.tig.2012.03.012
  Rohatgi R and Scott MP. Cell biology. Arrestin' movement in cilia. Science 320:1726-7 (2008) doi:10.1126/science.1160448
  Yue S et al. Requirement of Smurf-mediated endocytosis of Patched1 in sonic hedgehog signal reception. Elife 3:e02555 (2014) doi:10.7554/eLife.02555
  Ok CY et al. Aberrant activation of the hedgehog signaling pathway in malignant hematological neoplasms. Am J Pathol 180:2-11 (2012) doi:10.1016/j.ajpath.2011.09.009
  Hsia EY et al. Regulation of Hedgehog signaling by ubiquitination. Front Biol (Beijing) 10:203-220 (2015) doi:10.1007/s11515-015-1343-5
  Pusapati GV et al. CRISPR Screens Uncover Genes that Regulate Target Cell Sensitivity to the Morphogen Sonic Hedgehog. Dev Cell 44:113-129.e8 (2018) doi:10.1016/j.devcel.2017.12.003
  Pusapati GV et al. EFCAB7 and IQCE regulate hedgehog signaling by tethering the EVC-EVC2 complex to the base of primary cilia. Dev Cell 28:483-96 (2014) doi:10.1016/j.devcel.2014.01.021
  Rodgers UR et al. Characterization of Hedgehog Acyltransferase Inhibitors Identifies a Small Molecule Probe for Hedgehog Signaling by Cancer Cells. ACS Chem Biol 11:3256-3262 (2016) doi:10.1021/acschembio.6b00896
